One subsystem of EMBL GEMs Meiothermus ruber DSM 1279, a genome-scale metabolic model of Meiothermus ruber DSM 1279: 9 reactions and 8 genes.
The model file names no subsystems; reactions are grouped by the subsystem or pathway that their identifiers have in BiGG, VMH, KEGG or MetaCyc, so a group may be only a fragment of its pathway.

1. 4 hydroxybenzoate NADPHoxygen oxidoreductase  3 hydroxylating, EC 1.14.13.33
   4-Hydroxybenzoate + H+ + NADPH + O2 -> H2O + NADP+ + 3,4-Dihydroxybenzoate  (cytosol)
   Genes: WP_013014929.1

2. Protocatechuate 3 4 dioxygenase, EC 1.13.11.3
   O2 + 3,4-Dihydroxybenzoate -> 2 H+ + Cis,cis-Butadiene-1,2,4-tricarboxylate  (cytosol)
   Genes: WP_013014940.1 and WP_013014941.1

3. MUCCY kt, EC 5.5.1.2
   H+ + Cis,cis-Butadiene-1,2,4-tricarboxylate -> 4-Carboxymuconolactone  (cytosol)
   Genes: WP_013014942.1

4. 4CMLCL kt, EC 4.1.1.44
   H+ + 4-Carboxymuconolactone -> CO2 + 5-Oxo-4,5-dihydrofuran-2-acetate  (cytosol)
   Genes: WP_013014939.1

5. 3-oxoadipate enol-lactone hydrolase, EC 3.1.1.24
   H2O + 5-Oxo-4,5-dihydrofuran-2-acetate -> H+ + 3-Oxoadipate  (cytosol)
   Genes: WP_015586691.1

6. 3-oxoadipate CoA-transferase, EC 2.8.3.6
   Succinyl-CoA + 3-Oxoadipate -> 3-Oxoadipyl-CoA + Succinate  (cytosol)

7. Benzoate 1,2-dioxygenase, EC 1.14.12.10
   H+ + NADH + O2 + Benzoate -> NAD+ + Cis-1,2-Dihydroxycyclohexa-3,5-diene-1-carboxylate  (cytosol)

8. 1,2-dihydrodihydroxybenzoate dehydrogenase, EC 1.3.1.25
   NAD+ + Cis-1,2-Dihydroxycyclohexa-3,5-diene-1-carboxylate -> CO2 + NADH + Catechol  (cytosol)
   Genes: WP_013012633.1

9. Dehydroshikimate dehydratase, EC 4.2.1.118
   3-Dehydroshikimate -> H2O + 3,4-Dihydroxybenzoate  (cytosol)
   Genes: WP_013012892.1

Subsystem: Aromatic Compounds Degradation, B Ketoadipate pathway